L-isoleucine biosynthesis in Heterobasidion irregulare TC 32-1

Class: Amino-acid biosynthesis. Proteins placed by automatic annotation (unreviewed entries).

Sub-pathway: 2-oxobutanoate from L-threonine
Step 1 of 1: threonine ammonia-lyase (EC 4.3.1.19). Genes: HETIRDRAFT_459408 (W4K4J9)
  L-threonine = 2-oxobutanoate + NH4(+) [RHEA:22108]

Sub-pathway: L-isoleucine from 2-oxobutanoate
Step 1 of 4: acetolactate synthase (EC 2.2.1.6). Genes: HETIRDRAFT_471629 (W4KKK0)
  2 pyruvate + H(+) = (2S)-2-acetolactate + CO2 [RHEA:25249]
Step 2 of 4: ketol-acid reductoisomerase (NADP(+)) (EC 1.1.1.86); ketol-acid reductoisomerase [NAD(P)(+)] (EC 1.1.1.383). Genes: HETIRDRAFT_408926 (W4KC19)
  (2R)-2,3-dihydroxy-3-methylbutanoate + NADP(+) = (2S)-2-acetolactate + NADPH + H(+) [RHEA:22068]
  (2R,3R)-2,3-dihydroxy-3-methylpentanoate + NADP(+) = (S)-2-ethyl-2-hydroxy-3-oxobutanoate + NADPH + H(+) [RHEA:13493]
Step 3 of 4: dihydroxy-acid dehydratase (EC 4.2.1.9). Genes: HETIRDRAFT_384116 (W4K9G7)
  (2R)-2,3-dihydroxy-3-methylbutanoate = 3-methyl-2-oxobutanoate + H2O [RHEA:24809]
  (2R,3R)-2,3-dihydroxy-3-methylpentanoate = (S)-3-methyl-2-oxopentanoate + H2O [RHEA:27694]

Not placed at a step:
Other members. Genes: HETIRDRAFT_385602 (W4K558)
